5-phospho-alpha-D-ribose 1-diphosphate biosynthesis in Paracoccus jeotgali

Class: Metabolic intermediate biosynthesis. Proteins placed by automatic annotation (unreviewed entries).

Sub-pathway: 5-phospho-alpha-D-ribose 1-diphosphate from D-ribose 5-phosphate (route I)
Step 1 of 1: ribose-phosphate diphosphokinase (EC 2.7.6.1). Genes: prs (CYR75_02310, A0A2K9MCB5)
  D-ribose 5-phosphate + ATP = 5-phospho-alpha-D-ribose 1-diphosphate + AMP + H(+) [RHEA:15609]

Not placed at a step:
Member: phosphopentomutase (EC 5.4.2.7). Genes: deoB (CYR75_05025, A0A2K9MDL0)
  2-deoxy-alpha-D-ribose 1-phosphate = 2-deoxy-D-ribose 5-phosphate [RHEA:27658]
  alpha-D-ribose 1-phosphate = D-ribose 5-phosphate [RHEA:18793]
